Exopolysaccharide biosynthesis - Verrucosispora sp. NA02020
KEGG pathway ver00543
Organism: Verrucosispora sp. NA02020 (Prokaryotes > Bacteria > Actinomycetota > Micromonospora)
Projected from a reference pathway through KEGG orthologs, so not all of it need apply to this organism.
Class: Metabolism > Glycan biosynthesis and metabolism

[Genes]
HUT12_10155: glycosyltransferase family 4 protein [K03208]
